Molybdopterin biosynthesis in Methanocaldococcus lauensis

Class: Cofactor biosynthesis. Proteins placed by automatic annotation (unreviewed entries).

Member: molybdopterin molybdotransferase (EC 2.10.1.1). Genes: MLAUSG7_1407 (A0A8D6PXC4)
  adenylyl-molybdopterin + molybdate = Mo-molybdopterin + AMP + H(+) [RHEA:35047]
Member: GTP 3',8-cyclase (EC 4.1.99.22). Genes: moaA (MLAUSG7_0320, A0A8D6PQ05)
  GTP + AH2 + S-adenosyl-L-methionine = (8S)-3',8-cyclo-7,8-dihydroguanosine 5'-triphosphate + 5'-deoxyadenosine + L-methionine + A + H(+) [RHEA:49576]
Member: cyclic pyranopterin monophosphate synthase (EC 4.6.1.17). Genes: moaC (MLAUSG7_1043, A0A8D6SXV2)
  (8S)-3',8-cyclo-7,8-dihydroguanosine 5'-triphosphate = cyclic pyranopterin phosphate + diphosphate [RHEA:49580]
Other members. Genes: MLAUSG7_0440 (A0A8D6PXS9)
